Menaquinone biosynthesis in Thiorhodococcus drewsii AZ1

Class: Quinol/quinone metabolism. Proteins placed by automatic annotation (unreviewed entries).

Sub-pathway: menaquinol from 1,4-dihydroxy-2-naphthoate
Step 1 of 2: 1,4-dihydroxy-2-naphthoate polyprenyltransferase (EC 2.5.1.74). Genes: menA (ThidrDRAFT_1557, G2DZU4)
  an all-trans-polyprenyl diphosphate + 1,4-dihydroxy-2-naphthoate + H(+) = a 2-demethylmenaquinol + CO2 + diphosphate [RHEA:26478]
Step 2 of 2: demethylmenaquinone methyltransferase (EC 2.1.1.163); 2-methoxy-6-polyprenyl-1,4-benzoquinol methylase (EC 2.1.1.201). Genes: ubiE (ThidrDRAFT_0510, G2DWU9)
  a 2-demethylmenaquinol + S-adenosyl-L-methionine = a menaquinol + S-adenosyl-L-homocysteine + H(+) [RHEA:42640]
  a 2-methoxy-6-(all-trans-polyprenyl)benzene-1,4-diol + S-adenosyl-L-methionine = a 5-methoxy-2-methyl-3-(all-trans-polyprenyl)benzene-1,4-diol + S-adenosyl-L-homocysteine + H(+) [RHEA:28286]

Not placed at a step:
Member: o-succinylbenzoate synthase (EC 4.2.1.113). Genes: menC (ThidrDRAFT_1558, G2DZU5)
  (1R,6R)-6-hydroxy-2-succinyl-cyclohexa-2,4-diene-1-carboxylate = 2-succinylbenzoate + H2O [RHEA:10196]
Member: 2-succinyl-5-enolpyruvyl-6-hydroxy-3-cyclohexene-1-carboxylic-acid synthase (EC 2.2.1.9). Genes: menD (ThidrDRAFT_1555, G2DZU2)
  isochorismate + 2-oxoglutarate + H(+) = 5-enolpyruvoyl-6-hydroxy-2-succinyl-cyclohex-3-ene-1-carboxylate + CO2 [RHEA:25593]
Member: 1,4-dihydroxy-2-naphthoyl-CoA synthase (EC 4.1.3.36). Genes: menB (ThidrDRAFT_1556, G2DZU3)
  2-succinylbenzoyl-CoA + H(+) = 1,4-dihydroxy-2-naphthoyl-CoA + H2O [RHEA:26562]
